A KEGG organism pathway
Organism: Propioniciclava sp. MC1595 (Prokaryotes > Bacteria > Actinomycetota > Propioniciclava)
Projected from a reference pathway through KEGG orthologs, so not all of it need apply to this organism.

[Genes]
* J4N02_05445: DEDD exonuclease domain-containing protein [K02342; EC 2.7.7.7]
* J4N02_07075: hypothetical protein [K02342; EC 2.7.7.7]
* dnaE (J4N02_08860): DNA polymerase III subunit alpha [K02337; EC 2.7.7.7]
* J4N02_14745: DNA polymerase III subunit gamma and tau [K02343; EC 2.7.7.7]
* J4N02_14435: DNA polymerase III subunit delta' [K02341; EC 2.7.7.7]
* holA (J4N02_06425): DNA polymerase III subunit delta [K02340; EC 2.7.7.7]
* dnaN (J4N02_00010): DNA polymerase III subunit beta [K02338; EC 2.7.7.7]
* dnaB (J4N02_02725): replicative DNA helicase [K02314; EC 5.6.2.3]
* J4N02_06745: DNA primase [K02316; EC 2.7.7.101]
* J4N02_01415: single-stranded DNA-binding protein [K03111]
* J4N02_10795: single-stranded DNA-binding protein [K03111]
* J4N02_04825: ribonuclease HI family protein [K03469; EC 3.1.26.4]
* J4N02_09970: ribonuclease HII [K03470; EC 3.1.26.4]
* polA (J4N02_05700): DNA polymerase I [K02335; EC 2.7.7.7]
* ligA (J4N02_08990): NAD-dependent DNA ligase LigA [K01972; EC 6.5.1.2]

The pathway described above: DNA replication - Propioniciclava sp. MC1595
KEGG pathway brt03030
Class: Genetic Information Processing > Replication and repair
